MapMan bin: Cytoskeleton organisation > actin and tubulin folding > CCT chaperonin folding complex > subunit beta (CCT2)
Species: Asparagus officinalis
Database: MapMan bin assignment (PLAZA 5.0)
Identifier: 20.3.1.2
Parent bin: Cytoskeleton organisation > actin and tubulin folding > CCT chaperonin folding complex

Genes assigned to this bin (2):
- evm.TU.AsparagusV1_05.96.V1.1
- evm.TU.AsparagusV1_07.1536.V1.1
